144184.3 (emmamglass/ProbioticsAndWomensHealth): Fatty acid elongation
Organism: Corynebacterium afermentans subsp. lipophilum
16 reactions and 5 genes.
The model file names no subsystems; reactions are grouped by the subsystem or pathway that their identifiers have in BiGG, VMH, KEGG or MetaCyc, so a group may be only a fragment of its pathway.
Gene identifiers with a prefix, such as cuv:CUREI_03295, appear to be sequence matches in KEGG and can belong to other species.

reaction | equation | compartment | EC | gene rule | PMID
rxn19980_c: Acetyl-Coa C-Acyltransferase, Putative / 3-Ketoacyl-Coa Thiolase, Putative | Butyryl-CoA + Acetyl-CoA <-> 3-Oxohexanoyl-CoA + CoA | cytosol | 2.3.1.16, 2.3.1.9 | cuv:CUREI_03295 | -
rxn34734_c: 3-Hydroxyacyl-Coa Dehydrogenase (C6:0) | NADH + H+ + 3-Oxohexanoyl-CoA <-> NAD + (S)-Hydroxyhexanoyl-CoA | cytosol | 1.1.1.211, 1.1.1.35 | csan:E3227_04420 | -
rxn34728_c: Enoyl-Coa Hydratase (C6:0) | (S)-Hydroxyhexanoyl-CoA <-> (2E)-Hexenoyl-CoA + H2O | cytosol | 4.2.1.-, 4.2.1.17, 4.2.1.74 | dex:HWD60_13890 or cuv:CUREI_03920 | -
rxn06216_c: (3S)-3-Hydroxyacyl-CoA hydro-lyase | (S)-3-Hydroxyacyl-CoA <-> trans-2-Enoyl-CoA + H2O | cytosol | 4.2.1.-, 4.2.1.134, 4.2.1.17 | dex:HWD60_13890 | -
rxn34739_c: 3-Hydroxyacyl-Coa Dehydrogenase (C16:0) | 3-Oxopalmitoyl-CoA + NADH + H+ <-> NAD + (S)-3-Hydroxyhexadecanoyl-CoA | cytosol | 1.1.1.211, 1.1.1.35 | csan:E3227_04420 | -
rxn34733_c: Enoyl-Coa Hydratase (C16:0) | (S)-3-Hydroxyhexadecanoyl-CoA <-> (2E)-Hexadecenoyl-CoA + H2O | cytosol | 4.2.1.17, 4.2.1.74 | dex:HWD60_13890 or cuv:CUREI_03920 | -
rxn34735_c: 3-Hydroxyacyl-Coa Dehydrogenase (C8:0) | 3-Oxooctanoyl-CoA + NADH + H+ <-> NAD + (S)-Hydroxyoctanoyl-CoA | cytosol | 1.1.1.211, 1.1.1.35 | csan:E3227_04420 | -
rxn34729_c: Enoyl-Coa Hydratase (C8:0) | (S)-Hydroxyoctanoyl-CoA <-> (2E)-Octenoyl-CoA + H2O | cytosol | 4.2.1.17, 4.2.1.74 | dex:HWD60_13890 or cuv:CUREI_03920 | -
rxn06037_c: (3S)-3-Hydroxyacyl-CoA:NAD+ oxidoreductase | (S)-3-Hydroxyacyl-CoA + NAD <-> 3-Oxoacyl-CoA + NADH + H+ | cytosol | 1.1.1.-, 1.1.1.211, 1.1.1.35 | csan:E3227_04420 | -
rxn34736_c: 3-Hydroxyacyl-Coa Dehydrogenase (C10:0) | 3-Oxodecanoyl-CoA + NADH + H+ <-> NAD + (S)-Hydroxydecanoyl-CoA | cytosol | 1.1.1.211, 1.1.1.35 | csan:E3227_04420 | -
rxn34730_c: Enoyl-Coa Hydratase (C10:0) | (S)-Hydroxydecanoyl-CoA <-> (2E)-Decenoyl-CoA + H2O | cytosol | 4.2.1.17, 4.2.1.74 | dex:HWD60_13890 or cuv:CUREI_03920 | -
rxn34737_c: 3-Hydroxyacyl-Coa Dehydrogenase (C12:0) | 3-Oxododecanoyl-CoA + NADH + H+ <-> NAD + (S)-3-Hydroxydodecanoyl-CoA | cytosol | 1.1.1.211, 1.1.1.35 | csan:E3227_04420 | -
rxn34731_c: Enoyl-Coa Hydratase (C12:0) | (S)-3-Hydroxydodecanoyl-CoA <-> (2E)-Dodecenoyl-CoA + H2O | cytosol | 4.2.1.17, 4.2.1.74 | dex:HWD60_13890 or cuv:CUREI_03920 | -
rxn34738_c: 3-Hydroxyacyl-Coa Dehydrogenase (C14:0) | 3-Oxotetradecanoyl-CoA + NADH + H+ <-> NAD + (S)-3-Hydroxytetradecanoyl-CoA | cytosol | 1.1.1.211, 1.1.1.35 | csan:E3227_04420 | -
rxn34732_c: Enoyl-Coa Hydratase (C14:0) | (S)-3-Hydroxytetradecanoyl-CoA <-> (2E)-Tetradecenoyl-CoA + H2O | cytosol | 4.2.1.17, 4.2.1.74 | dex:HWD60_13890 or cuv:CUREI_03920 | -
rxn20503_c: Palmitoyl-Coa Deacylase | H2O + Palmitoyl-CoA -> CoA + H+ + Palmitate | cytosol | 3.1.2.2, 3.1.2.22 | rst:ATY39_10555 | -

Genes: cuv:CUREI_03295, dex:HWD60_13890, cuv:CUREI_03920, csan:E3227_04420, rst:ATY39_10555